L-leucine degradation in Phytophthora fragariae

Class: Amino-acid degradation. Proteins placed by automatic annotation (unreviewed entries).

Sub-pathway: (S)-3-hydroxy-3-methylglutaryl-CoA from 3-isovaleryl-CoA
Step 2 of 3: methylcrotonoyl-CoA carboxylase (EC 6.4.1.4). Genes: PF005_g12352 (A0A6A4DRI5)
  3-methylbut-2-enoyl-CoA + hydrogencarbonate + ATP = 3-methyl-(2E)-glutaconyl-CoA + ADP + phosphate + H(+) [RHEA:13589]
